EMBL GEMs Leptospirillum ferriphilum ML 04: Histidine metabolism
Organism: Leptospirillum ferriphilum ML 04
10 reactions and 10 genes.
The model file names no subsystems; reactions are grouped by the subsystem or pathway that their identifiers have in BiGG, VMH, KEGG or MetaCyc, so a group may be only a fragment of its pathway.

reaction | equation | compartment | EC | gene rule | PMID
PRPPS: Phosphoribosylpyrophosphate synthetase | ATP + Alpha-D-Ribose 5-phosphate <-> AMP + H+ + 5-Phospho-alpha-D-ribose 1-diphosphate | cytosol | 2.7.6.1 | WP_014961330.1 | -
ATPPRT: ATP phosphoribosyltransferase | ATP + 5-Phospho-alpha-D-ribose 1-diphosphate -> Diphosphate + 1-(5-Phosphoribosyl)-ATP | cytosol | 2.4.2.17 | WP_077397535.1 | -
PRATPP: Phosphoribosyl-ATP pyrophosphatase | H2O + 1-(5-Phosphoribosyl)-ATP -> H+ + Diphosphate + 1-(5-Phosphoribosyl)-AMP | cytosol | 3.6.1.31 | WP_014961921.1 | -
PRAMPC: Phosphoribosyl-AMP cyclohydrolase | H2O + 1-(5-Phosphoribosyl)-AMP -> 1-(5-Phosphoribosyl)-5-[(5-phosphoribosylamino)methylideneamino]imidazole-4-carboxamide | cytosol | 3.5.4.19 | WP_014961921.1 | -
PRMICI: 1-(5-phosphoribosyl)-5-[(5-phosphoribosylamino)methylideneamino)imidazole-4-carboxamide isomerase | 1-(5-Phosphoribosyl)-5-[(5-phosphoribosylamino)methylideneamino]imidazole-4-carboxamide <-> 5-[(5-phospho-1-deoxyribulos-1-ylamino)methylideneamino]-1-(5-phosphoribosyl)imidazole-4-carboxamide | cytosol | 5.3.1.16 | WP_014961923.1 | -
IG3PS: Imidazole-glycerol-3-phosphate synthase | L-Glutamine + 5-[(5-phospho-1-deoxyribulos-1-ylamino)methylideneamino]-1-(5-phosphoribosyl)imidazole-4-carboxamide -> 5-Amino-1-(5-Phospho-D-ribosyl)imidazole-4-carboxamide + D-erythro-1-(Imidazol-4-yl)glycerol 3-phosphate + L-Glutamate + H+ | cytosol | 4.1.3.- | WP_014961922.1 or (WP_014961922.1 and WP_014961924.1) | -
IGPDH: Imidazoleglycerol-phosphate dehydratase | D-erythro-1-(Imidazol-4-yl)glycerol 3-phosphate -> H2O + 3-(Imidazol-4-yl)-2-oxopropyl phosphate | cytosol | 4.2.1.19 | WP_014961925.1 | -
HSTPT: Histidinol-phosphate transaminase | L-Glutamate + 3-(Imidazol-4-yl)-2-oxopropyl phosphate -> 2-Oxoglutarate + L-Histidinol phosphate | cytosol | 2.6.1.9 | WP_014961926.1 | -
HISTP: Histidinol-phosphatase | H2O + L-Histidinol phosphate -> L-Histidinol + Phosphate | cytosol | 3.1.3.15 | WP_041772752.1 | -
HISTD: Histidinol dehydrogenase | H2O + L-Histidinol + 2 NAD+ -> 3 H+ + L-Histidine + 2 NADH | cytosol | 1.1.1.23 | WP_014961927.1 | -